L-lysine degradation via saccharopine pathway in Bipolaris maydis ATCC 48331

Class: Amino-acid degradation. Proteins placed by automatic annotation (unreviewed entries).

Other members. Genes: COCC4DRAFT_82374 (N4WT10)
